Polyprenyl Metabolism in Corynebacterium pseudotuberculosis C231
Subsystem of EMBL GEMs Corynebacterium pseudotuberculosis C231, a genome-scale metabolic model of Corynebacterium pseudotuberculosis C231. It holds 4 reactions and 1 gene.
The model file names no subsystems; reactions are grouped by the subsystem or pathway that their identifiers have in BiGG, VMH, KEGG or MetaCyc, so a group may be only a fragment of its pathway.

1. DCPDPS
   Farnesyl diphosphate + 7 Isopentenyl diphosphate -> 7 Diphosphate + (E,E,E,E,E,E,E,Z,Z) Decaprenyl diphosphate  (cytosol)

2. UDPDPS2
   Isopentenyl diphosphate + (E,E,E,E,E,E,E,Z,Z) Decaprenyl diphosphate -> Diphosphate + Undecaprenyl diphosphate  (cytosol)
   Genes: WP_013242382.1

3. Decaprenyl synthase (DPPS), EC 2.5.1.91
   Farnesyl diphosphate + 7 Isopentenyl diphosphate -> 7 Diphosphate + All trans Decaprenyl diphosphate  (cytosol)

4. Undecaprenyl-diphosphate synthase (UDPDPS)
   Isopentenyl diphosphate + All trans Decaprenyl diphosphate -> Diphosphate + Undecaprenyl diphosphate  (cytosol)
   Genes: WP_013242382.1